Organism: Umbelopsis vinacea. Proteins placed by automatic annotation (unreviewed entries).

Sub-pathway: S-methyl-5-thio-alpha-D-ribose 1-phosphate from S-methyl-5'-thioadenosine (phosphorylase route)
Step 1 of 1: S-methyl-5'-thioadenosine phosphorylase (EC 2.4.2.28). Genes: INT44_006243 (A0A8H7PSD1)
  S-methyl-5'-thioadenosine + phosphate = 5-(methylsulfanyl)-alpha-D-ribose 1-phosphate + adenine [RHEA:11852]

Sub-pathway: L-methionine from S-methyl-5-thio-alpha-D-ribose 1-phosphate
Step 2 of 6: methylthioribulose 1-phosphate dehydratase (EC 4.2.1.109). Genes: MDE1 (INT44_002416, A0A8H7Q5G7)
  5-(methylsulfanyl)-D-ribulose 1-phosphate = 5-methylsulfanyl-2,3-dioxopentyl phosphate + H2O [RHEA:15549]
Step 3 of 6: acireductone synthase (EC 3.1.3.77). Genes: UTR4 (INT44_006487, A0A8H7PSD5)
  5-methylsulfanyl-2,3-dioxopentyl phosphate + H2O = 1,2-dihydroxy-5-(methylsulfanyl)pent-1-en-3-one + phosphate [RHEA:21700]
Step 5 of 6: acireductone dioxygenase (Ni(2+)-requiring) (EC 1.13.11.53); acireductone dioxygenase (Fe(2+)-requiring) (EC 1.13.11.54). Genes: ADI1 (INT44_007976, A0A8H7PPJ6)
  1,2-dihydroxy-5-(methylsulfanyl)pent-1-en-3-one + O2 = 3-(methylsulfanyl)propanoate + CO + formate + 2 H(+) [RHEA:14161]
  1,2-dihydroxy-5-(methylsulfanyl)pent-1-en-3-one + O2 = 4-methylsulfanyl-2-oxobutanoate + formate + 2 H(+) [RHEA:24504]

Not placed at a step:
Other members. Genes: INT44_003887 (A0A8H7QA93)

Pathway: L-methionine biosynthesis via salvage pathway (amino-acid biosynthesis) in Umbelopsis vinacea.
